Base excision repair - Eutrema salsugineum (saltwater cress)
KEGG pathway eus03410
Organism: Eutrema salsugineum (saltwater cress) (Eukaryotes > Plants > Eudicots > Mustard family)
Genes are placed on KEGG's reference pathway by orthology. The organism may not use every step.
Class: Genetic Information Processing > Replication and repair

Genes
EUTSA_v10008051mg: hypothetical protein [K03660; EC 3.2.2.-, 4.2.99.18]
EUTSA_v10007955mg: hypothetical protein [K10773; EC 3.2.2.-, 4.2.99.18]
EUTSA_v10010580mg: hypothetical protein [K10773; EC 3.2.2.-, 4.2.99.18]
EUTSA_v10016815mg: hypothetical protein [K10773; EC 3.2.2.-, 4.2.99.18]
EUTSA_v10013728mg: hypothetical protein [K10569; EC 3.2.2.-, 4.2.99.18]
EUTSA_v10021116mg: hypothetical protein [K03648; EC 3.2.2.27]
EUTSA_v10024575mg: hypothetical protein [K03575; EC 3.2.2.31]
EUTSA_v10021378mg: hypothetical protein [K03652; EC 3.2.2.21]
EUTSA_v10020704mg: hypothetical protein [K10801; EC 3.2.2.-]
EUTSA_v10020510mg: hypothetical protein [K08073; EC 3.1.3.32, 2.7.1.78]
EUTSA_v10012972mg: hypothetical protein [K10862; EC 3.1.4.-]
EUTSA_v10009477mg: hypothetical protein [K03512; EC 2.7.7.7, 4.2.99.-]
EUTSA_v10016190mg: hypothetical protein [K24070; EC 2.4.2.30]
EUTSA_v10028509mg: hypothetical protein [K28005; EC 2.4.2.30]
EUTSA_v10015477mg: hypothetical protein [K10798; EC 2.4.2.-]
EUTSA_v10016528mg: hypothetical protein [K07759; EC 3.2.1.143]
EUTSA_v10016696mg: hypothetical protein [K07759; EC 3.2.1.143]
EUTSA_v10017878mg: hypothetical protein [K07759; EC 3.2.1.143]
EUTSA_v10018735mg: hypothetical protein [K10803]
EUTSA_v10003565mg: hypothetical protein [K02327; EC 2.7.7.7]
EUTSA_v10016664mg: hypothetical protein [K02328]
EUTSA_v10018425mg: hypothetical protein [K03504]
EUTSA_v10009118mg: hypothetical protein [K03505]
EUTSA_v10006524mg: hypothetical protein [K02324; EC 2.7.7.7]
EUTSA_v10001961mg: hypothetical protein [K02325; EC 2.7.7.7]
EUTSA_v10017865mg: hypothetical protein [K02326; EC 2.7.7.7]
EUTSA_v10008509mg: hypothetical protein [K04802]
EUTSA_v10017099mg: hypothetical protein [K04802]
EUTSA_v10012587mg: hypothetical protein [K10754]
EUTSA_v10008129mg: hypothetical protein [K10755]
EUTSA_v10023584mg: hypothetical protein [K10755]
EUTSA_v10004490mg: hypothetical protein [K10756]
EUTSA_v10018756mg: hypothetical protein [K10756]
EUTSA_v10004386mg: hypothetical protein [K04799; EC 3.1.-.-]
EUTSA_v10006843mg: hypothetical protein [K10747; EC 6.5.1.1, 6.5.1.6, 6.5.1.7]
EUTSA_v10011553mg: hypothetical protein [K10563; EC 3.2.2.23, 4.2.99.18]
EUTSA_v10007939mg: hypothetical protein [K01247; EC 3.2.2.21]
EUTSA_v10010616mg: hypothetical protein [K01247; EC 3.2.2.21]
EUTSA_v10018654mg: hypothetical protein [K01247; EC 3.2.2.21]
EUTSA_v10000945mg: hypothetical protein [K01246; EC 3.2.2.20]
EUTSA_v10008041mg: hypothetical protein [K01246; EC 3.2.2.20]
EUTSA_v10008250mg: hypothetical protein [K01246; EC 3.2.2.20]
EUTSA_v10018764mg: hypothetical protein [K01246; EC 3.2.2.20]
EUTSA_v10018831mg: hypothetical protein [K01246; EC 3.2.2.20]
EUTSA_v10021188mg: hypothetical protein [K01246; EC 3.2.2.20]
EUTSA_v10016487mg: hypothetical protein [K01142; EC 3.1.11.2]
EUTSA_v10011195mg: hypothetical protein [K02335; EC 2.7.7.7]
EUTSA_v10019969mg: hypothetical protein [K02335; EC 2.7.7.7]
